Organism: Nematocida displodere. Proteins placed by automatic annotation (unreviewed entries).

Sub-pathway: CTP from UDP
Step 2 of 2: CTP synthase (glutamine hydrolyzing) (EC 6.3.4.2). Genes: NEDG_00248 (A0A177EIH7)
  UTP + L-glutamine + ATP + H2O = CTP + L-glutamate + ADP + phosphate + 2 H(+) [RHEA:26426]

Pathway: CTP biosynthesis via de novo pathway (pyrimidine metabolism) in Nematocida displodere.
